One subsystem of AGORA2 Lachnospiraceae nov ERR1022402, a genome-scale metabolic model of Lachnospiraceae nov ERR1022402, version 2.01: 18 reactions and 28 genes.
Reactions are grouped by the subsystem they have in other AGORA2 strains.

1. Deoxyribokinase, EC 2.7.1.15
   ATP + 2-deoxy-D-ribose → 2-deoxy-D-ribose 5-phosphate(2-) + ADP + H+  (cytoplasm)
   Genes: ERR1022402.contigs.RAST.CDS.751 or ERR1022402.contigs.RAST.CDS.602 or ERR1022402.contigs.RAST.CDS.1322

2. 2-Deoxy-D-ribose-5-phosphate acetaldehyde-lyase, EC 4.1.2.4
   2-deoxy-D-ribose 5-phosphate(2-) ⇌ Acetaldehyde + Glyceraldehyde 3-phosphate  (cytoplasm)
   Genes: ERR1022402.contigs.RAST.CDS.1502 or ERR1022402.contigs.RAST.CDS.2756

3. 2-dehydro-3-deoxy-D-gluconate-6-phosphate, EC 4.1.2.14
   2-Dehydro-3-deoxy-D-gluconate 6-phosphate ⇌ Glyceraldehyde 3-phosphate + Pyruvate  (cytoplasm)
   Genes: ERR1022402.contigs.RAST.CDS.1497 and ERR1022402.contigs.RAST.CDS.1497

4. Transaldolase, EC 2.2.1.2
   Glyceraldehyde 3-phosphate + Sedoheptulose 7-phosphate ⇌ D-Erythrose 4-phosphate + D-Fructose 6-phosphate  (cytoplasm)
   Genes: ERR1022402.contigs.RAST.CDS.2963

5. Sedoheptulose 1,7-bisphosphate D-glyceraldehyde-3-phosphate-lyase, EC 4.1.2.13
   Sedoheptulose 1,7-bisphosphate ⇌ Dihydroxyacetone phosphate + D-Erythrose 4-phosphate  (cytoplasm)
   Genes: ERR1022402.contigs.RAST.CDS.50 or ERR1022402.contigs.RAST.CDS.3307 or ERR1022402.contigs.RAST.CDS.19 or ERR1022402.contigs.RAST.CDS.3306 or ERR1022402.contigs.RAST.CDS.21

6. Transketolase, EC 2.2.1.1
   D-Erythrose 4-phosphate + D-xylulose 5-phosphate(2-) ⇌ D-Fructose 6-phosphate + Glyceraldehyde 3-phosphate  (cytoplasm)
   Genes: ERR1022402.contigs.RAST.CDS.2805 or ERR1022402.contigs.RAST.CDS.413 or ERR1022402.contigs.RAST.CDS.2806 or ERR1022402.contigs.RAST.CDS.412

7. Transketolase, EC 2.2.1.1
   alpha-D-Ribose 5-phosphate + D-xylulose 5-phosphate(2-) ⇌ Glyceraldehyde 3-phosphate + Sedoheptulose 7-phosphate  (cytoplasm)
   Genes: ERR1022402.contigs.RAST.CDS.413 or ERR1022402.contigs.RAST.CDS.2805 or ERR1022402.contigs.RAST.CDS.412 or ERR1022402.contigs.RAST.CDS.2806

8. ATPSedoheptulose 7-phosphate 1-phosphotransferase, EC 2.7.1.11
   ATP + Sedoheptulose 7-phosphate → ADP + H+ + Sedoheptulose 1,7-bisphosphate  (cytoplasm)
   Genes: ERR1022402.contigs.RAST.CDS.408 or ERR1022402.contigs.RAST.CDS.523

9. 2-Deoxy-D-Ribose 1-Phosphate 1, 5-Phosphomutase Ec:5.4.2.7
   2-Deoxy-D-ribose 1-phosphate ⇌ 2-deoxy-D-ribose 5-phosphate(2-)  (cytoplasm)
   Genes: ERR1022402.contigs.RAST.CDS.1978

10. 6-Phosphogluconolactonase, EC 3.1.1.31
   6-phospho-D-glucono-1,5-lactone + H2O → 6-Phospho-D-gluconate + H+  (cytoplasm)
   Genes: ERR1022402.contigs.RAST.CDS.555

11. Phosphopentomutase, EC 5.4.2.-, 5.4.2.2, 5.4.2.7
   alpha-D-Ribose 1-phosphate ⇌ alpha-D-Ribose 5-phosphate  (cytoplasm)
   Genes: ERR1022402.contigs.RAST.CDS.1978

12. Phosphoribosylpyrophosphate Synthetase, EC 2.7.6.1
   ATP + alpha-D-Ribose 5-phosphate ⇌ AMP + H+ + 5-Phospho-alpha-D-ribose 1-diphosphate  (cytoplasm)
   Genes: ERR1022402.contigs.RAST.CDS.1668

13. Ribose-5-Phosphate Isomerase, EC 5.3.1.6
   alpha-D-Ribose 5-phosphate ⇌ D-ribulose 5-phosphate(2-)  (cytoplasm)
   Genes: ERR1022402.contigs.RAST.CDS.1253 or ERR1022402.contigs.RAST.CDS.1758

14. Ribulose 5-Phosphate 3-Epimerase, EC 5.1.3.1
   D-ribulose 5-phosphate(2-) ⇌ D-xylulose 5-phosphate(2-)  (cytoplasm)
   Genes: ERR1022402.contigs.RAST.CDS.1752

15. Ribokinase, EC 2.7.1.15
   ATP + D-ribose → ADP + H+ + alpha-D-Ribose 5-phosphate  (cytoplasm)
   Genes: ERR1022402.contigs.RAST.CDS.602 or ERR1022402.contigs.RAST.CDS.1322 or ERR1022402.contigs.RAST.CDS.751

16. D-Ribulokinase, EC 2.7.1.47
   ATP + D-ribulose → ADP + H+ + D-ribulose 5-phosphate(2-)  (cytoplasm)
   Genes: ERR1022402.contigs.RAST.CDS.2151 or ERR1022402.contigs.RAST.CDS.2255

17. L-ribulokinase (L-ribulose), EC 2.7.1.16
   ATP + L-Ribulose → ADP + H+ + L-Ribulose 5-phosphate  (cytoplasm)
   Genes: ERR1022402.contigs.RAST.CDS.2255 or ERR1022402.contigs.RAST.CDS.2151

18. Xylulokinase, EC 2.7.1.17
   ATP + D-xylulose → ADP + H+ + D-xylulose 5-phosphate(2-)  (cytoplasm)
   Genes: ERR1022402.contigs.RAST.CDS.3255 or ERR1022402.contigs.RAST.CDS.1501

Genes: ERR1022402.contigs.RAST.CDS.751, ERR1022402.contigs.RAST.CDS.602, ERR1022402.contigs.RAST.CDS.1322, ERR1022402.contigs.RAST.CDS.1502, ERR1022402.contigs.RAST.CDS.2756, ERR1022402.contigs.RAST.CDS.1497, ERR1022402.contigs.RAST.CDS.50, ERR1022402.contigs.RAST.CDS.3307, ERR1022402.contigs.RAST.CDS.19, ERR1022402.contigs.RAST.CDS.3306, ERR1022402.contigs.RAST.CDS.21, ERR1022402.contigs.RAST.CDS.408, ERR1022402.contigs.RAST.CDS.523, ERR1022402.contigs.RAST.CDS.555, ERR1022402.contigs.RAST.CDS.1978, ERR1022402.contigs.RAST.CDS.1668, ERR1022402.contigs.RAST.CDS.2151, ERR1022402.contigs.RAST.CDS.2255, ERR1022402.contigs.RAST.CDS.1752, ERR1022402.contigs.RAST.CDS.1253, ERR1022402.contigs.RAST.CDS.1758, ERR1022402.contigs.RAST.CDS.2963, ERR1022402.contigs.RAST.CDS.413, ERR1022402.contigs.RAST.CDS.2805, ERR1022402.contigs.RAST.CDS.412, ERR1022402.contigs.RAST.CDS.2806, ERR1022402.contigs.RAST.CDS.3255, ERR1022402.contigs.RAST.CDS.1501

Subsystem: Pentose phosphate pathway